# Enterococcus hirae CQP3-9

Carbohydrate-active enzymes of this genome, by CAZy family (locus or protein name [GenBank protein]).
Taxonomy ID: 1354
Lineage: cellular organisms; Bacteria; Bacillati; Bacillota; Bacilli; Lactobacillales; Enterococcaceae; Enterococcus
Glycoside Hydrolases (GH) in 46 proteins; GlycosylTransferases (GT) in 28 proteins; Polysaccharide Lyases (PL) in 1 proteins; Carbohydrate Esterases (CE) in 3 proteins; Auxiliary Activitys (AA) in 2 proteins; Carbohydrate-Binding Modules (CBM) in 13 proteins

GH1
  E2L09_12365 [QIV91023.1]
  E2L09_10165 [QIV90665.1]
  E2L09_05345 [QIV89807.1]
  E2L09_02510 [QIV89301.1]
  E2L09_08670 (AscB) [QIV90400.1]
  E2L09_02580 [QIV89315.1]
  E2L09_04215 [QIV89604.1]
  E2L09_05595 [QIV89854.1]
GH2
  E2L09_05280 [QIV89796.1]
GH3
  E2L09_13275 (BglX) [QIV91237.1]
  E2L09_05330 [QIV89804.1]
GH4
  E2L09_08675 [QIV90401.1]
GH13
  E2L09_11455 [QIV90880.1]
  E2L09_06260 [QIV89967.1]
  E2L09_01370 (TreC) [QIV89093.1]
GH18+CBM12
  E2L09_09930 [QIV90622.1]
  E2L09_03670 [QIV89523.1]
GH18+CBM5
  E2L09_09260 [QIV90508.1]
GH20
  E2L09_04770 [QIV89708.1]
GH23
  E2L09_04390 [QIV89635.1]
GH25
  E2L09_03525 [QIV89495.1]
  E2L09_11610 [QIV90908.1]
GH29
  E2L09_04760 [QIV89706.1]
  E2L09_01890 [QIV89188.1]
GH32
  E2L09_04515 [QIV89659.1]
GH36
  E2L09_05275 [QIV89795.1]
GH38
  E2L09_10850 [QIV90785.1]
GH65
  E2L09_01235 [QIV89067.1]
GH73
  E2L09_01345 [QIV89088.1]
  E2L09_07285 [QIV90156.1]
  E2L09_13095 [QIV91206.1]
GH73+CBM50
  E2L09_06685 [QIV90045.1]
GH73+CBM50+CBM50+CBM50+CBM50+CBM50+CBM50
  E2L09_11715 [QIV90926.1]
GH78
  E2L09_01575 [QIV89127.1]
  E2L09_01595 [QIV89131.1]
GH85+CBM32
  E2L09_09505 [QIV90551.1]
GH92
  E2L09_10865 [QIV90788.1]
GH94
  E2L09_13280 [QIV91238.1]
GH125
  E2L09_10855 [QIV90786.1]
GH170
  E2L09_02730 [QIV89343.1]
  E2L09_06760 [QIV90060.1]
  E2L09_02530 [QIV89305.1]
  E2L09_05580 [QIV89851.1]
GHnc
  E2L09_02235 [QIV89251.1]
  E2L09_07710 [QIV90235.1]
GT2
  E2L09_02355 [QIV89273.1]
  E2L09_03515 [QIV89493.1]
  E2L09_11320 [QIV90858.1]
  E2L09_03540 [QIV89498.1]
  E2L09_03455 [QIV89482.1]
  E2L09_07495 [QIV90195.1]
  E2L09_07655 [QIV90224.1]
  E2L09_03445 [QIV89480.1]
  E2L09_03555 [QIV89501.1]
GT2+GT2
  E2L09_03505 [QIV89491.1]
GT4
  E2L09_08550 [QIV90380.1]
  E2L09_10925 [QIV90795.1]
  E2L09_03760 [QIV89539.1]
  E2L09_10945 [QIV90799.1]
  E2L09_03765 [QIV89540.1]
GT8
  E2L09_05690 [QIV89868.1]
  E2L09_05685 [QIV89867.1]
GT26
  E2L09_10950 [QIV90800.1]
GT28
  E2L09_03275 (MurG) [QIV89448.1]
GT51
  E2L09_06645 [QIV90039.1]
  E2L09_10835 [QIV90782.1]
  E2L09_08710 [QIV90408.1]
GT119
  E2L09_07095 [QIV90122.1]
  E2L09_05810 [QIV89886.1]
  E2L09_02380 [QIV89278.1]
  E2L09_04335 [QIV89624.1]
GT128
  E2L09_10940 [QIV90798.1]
GTnc
  E2L09_03450 [QIV89481.1]
CE4
  E2L09_01970 [QIV89203.1]
CE7
  E2L09_13265 (fragment) [QIV91235.1]
CE9
  E2L09_04930 (NagA) [QIV89733.1]
AA10
  E2L09_03675 [QIV89524.1]
  E2L09_09940 [QIV90624.1]
CBM5
  E2L09_09530 [QIV91132.1]
CBM32+PL8
  E2L09_03720 [QIV89532.1]
CBM34+GH13
  E2L09_06045 [QIV89927.1]
CBM50
  E2L09_10440 [QIV90714.1]
  E2L09_04490 [QIV89655.1]
  E2L09_06955 [QIV90097.1]
  E2L09_04905 [QIV89729.1]